Organism: Durio zibethinus
Source: MapMan bin assignment (PLAZA 5.0)

Genes assigned to this bin (1):
- Duzib128G1318

MapMan bin: RNA processing > pre-mRNA splicing > spliceosome-associated non-snRNP MOS4-associated complex (MAC) > associated components > component MAC7
Identifier: 16.2.5.2.3
Parent bin: RNA processing > pre-mRNA splicing > spliceosome-associated non-snRNP MOS4-associated complex (MAC) > associated components
